RNA biosynthesis > RNA polymerase III-dependent transcription > TFIIIe transcription factor complex
Amborella trichopoda, MapMan bin assignment (PLAZA 5.0)

Identifier: 15.4.5
Parent bin: RNA biosynthesis > RNA polymerase III-dependent transcription
Child terms with annotated genes: RNA biosynthesis > RNA polymerase III-dependent transcription > TFIIIe transcription factor complex > component RPC82 (1); RNA biosynthesis > RNA polymerase III-dependent transcription > TFIIIe transcription factor complex > component RPC34 (1); RNA biosynthesis > RNA polymerase III-dependent transcription > TFIIIe transcription factor complex > component RPC31 (1)

RNA biosynthesis > RNA polymerase III-dependent transcription > TFIIIe transcription factor complex > component RPC82 (1):
ATR0737G144

RNA biosynthesis > RNA polymerase III-dependent transcription > TFIIIe transcription factor complex > component RPC34 (1):
ATR0580G255

RNA biosynthesis > RNA polymerase III-dependent transcription > TFIIIe transcription factor complex > component RPC31 (1):
ATR1152G015
